EMBL GEMs Pseudoalteromonas spongiae UST010723 006: Glycerophospholipid metabolism (part 1 of 2)
Organism: Pseudoalteromonas spongiae UST010723 006
196 reactions and 21 genes.
The model file names no subsystems; reactions are grouped by the subsystem or pathway that their identifiers have in BiGG, VMH, KEGG or MetaCyc, so a group may be only a fragment of its pathway.

1. Acyl-(acyl carrier protein):phosphate acyltransferase (C12:0)
   Dodecanoyl-ACP (n-C12:0ACP) + H+ + Phosphate => Acyl carrier protein + Dodecanoly-phosphate (n-C12:0)  (cytosol)
   Genes: WP_010559957.1 and WP_051320891.1

2. Acyl-phosphate:glycerol-3-phosphate acyltransferase (C12:0)
   Dodecanoly-phosphate (n-C12:0) + Glycerol 3-phosphate => 1-dodecanoyl-sn-glycerol 3-phosphate + H+ + Phosphate  (cytosol)
   Genes: WP_010561023.1

3. 1-tetradecanoyl-sn-glycerol 3-phosphate O-acyltransferase (n-C12:0), EC 2.3.1.51
   1-dodecanoyl-sn-glycerol 3-phosphate + Dodecanoyl-ACP (n-C12:0ACP) => Acyl carrier protein + 1,2-didodecanoyl-sn-glycerol 3-phosphate  (cytosol)
   Genes: WP_010559423.1 or WP_010561699.1

4. CDP-diacylglycerol synthetase (n-C12:0), EC 2.7.7.41
   CTP + H+ + 1,2-didodecanoyl-sn-glycerol 3-phosphate => CDP-1,2-didodecanoylglycerol + Diphosphate  (cytosol)
   Genes: WP_010559697.1

5. Phosphatidylglycerol synthase (n-C12:0), EC 2.7.8.5
   CDP-1,2-didodecanoylglycerol + Glycerol 3-phosphate => CMP + H+ + Phosphatidylglycerophosphate (didodecanoyl, n-C12:0)  (cytosol)
   Genes: WP_010559930.1

6. Phosphatidylglycerol phosphate phosphatase (n-C14:0), EC 3.1.3.27
   H2O + Phosphatidylglycerophosphate (didodecanoyl, n-C12:0) => Phosphatidylglycerol (didodecanoyl, n-C12:0) + Phosphate  (cytosol)
   Genes: WP_010561684.1

7. Phosphatidylserine syntase (n-C12:0), EC 2.7.8.8
   CDP-1,2-didodecanoylglycerol + L-Serine => CMP + H+ + Phosphatidylserine (didodecanoyl, n-C12:0)  (cytosol)
   Genes: WP_040641594.1

8. Phosphatidylserine decarboxylase (n-C12:0), EC 4.1.1.65
   H+ + Phosphatidylserine (didodecanoyl, n-C12:0) => CO2 + Phosphatidylethanolamine (didodecanoyl, n-C12:0)  (cytosol)
   Genes: WP_010561089.1

9. Phosphatidate phosphatase (n-C12:0)
   H2O + 1,2-didodecanoyl-sn-glycerol 3-phosphate => 1,2-Diacyl-sn-glycerol (didodecanoyl, n-C12:0) + Phosphate  (cytosol)

10. Diacylglycerol kinase (n-C12:0)
   1,2-Diacyl-sn-glycerol (didodecanoyl, n-C12:0) + ATP => ADP + H+ + 1,2-didodecanoyl-sn-glycerol 3-phosphate  (cytosol)
   Genes: WP_010561974.1

11. Acylphosphatase (C12:0)
   Dodecanoly-phosphate (n-C12:0) + H2O => Dodecanoate (n-C12:0) + 2 H+ + Phosphate  (cytosol)
   Genes: WP_010560305.1

12. Acyl-(acyl carrier protein):phosphate acyltransferase (C14:0)
   H+ + Myristoyl-ACP (n-C14:0ACP) + Phosphate => Acyl carrier protein + Tetradecanoyl-phosphate (n-C14:0)  (cytosol)
   Genes: WP_010559957.1 and WP_051320891.1

13. Acyl-phosphate:glycerol-3-phosphate acyltransferase (C14:0)
   Glycerol 3-phosphate + Tetradecanoyl-phosphate (n-C14:0) => 1-tetradecanoyl-sn-glycerol 3-phosphate + H+ + Phosphate  (cytosol)
   Genes: WP_010561023.1

14. 1-tetradecanoyl-sn-glycerol 3-phosphate O-acyltransferase (n-C14:0), EC 2.3.1.51
   1-tetradecanoyl-sn-glycerol 3-phosphate + Myristoyl-ACP (n-C14:0ACP) => Acyl carrier protein + 1,2-ditetradecanoyl-sn-glycerol 3-phosphate  (cytosol)
   Genes: WP_010559423.1 or WP_010561699.1

15. CDP-diacylglycerol synthetase (n-C14:0), EC 2.7.7.41
   CTP + H+ + 1,2-ditetradecanoyl-sn-glycerol 3-phosphate => CDP-1,2-ditetradecanoylglycerol + Diphosphate  (cytosol)
   Genes: WP_010559697.1

16. Phosphatidylglycerol synthase (n-C14:0)
   CDP-1,2-ditetradecanoylglycerol + Glycerol 3-phosphate => CMP + H+ + Phosphatidylglycerophosphate (ditetradecanoyl, n-C14:0)  (cytosol)
   Genes: WP_010559930.1

17. Phosphatidylglycerol phosphate phosphatase (n-C14:0)
   H2O + Phosphatidylglycerophosphate (ditetradecanoyl, n-C14:0) => Phosphatidylglycerol (ditetradecanoyl, n-C14:0) + Phosphate  (cytosol)

18. Phosphatidylserine syntase (n-C14:0)
   CDP-1,2-ditetradecanoylglycerol + L-Serine => CMP + H+ + Phosphatidylserine (ditetradecanoyl, n-C14:0)  (cytosol)
   Genes: WP_040641594.1

19. Phosphatidylserine decarboxylase (n-C14:0)
   H+ + Phosphatidylserine (ditetradecanoyl, n-C14:0) => CO2 + Phosphatidylethanolamine (ditetradecanoyl, n-C14:0)  (cytosol)
   Genes: WP_010561089.1

20. Phosphatidate phosphatase (n-C14:0)
   H2O + 1,2-ditetradecanoyl-sn-glycerol 3-phosphate => 1,2-Diacyl-sn-glycerol (ditetradecanoyl, n-C14:0) + Phosphate  (cytosol)

21. Diacylglycerol kinase (n-C14:0)
   1,2-Diacyl-sn-glycerol (ditetradecanoyl, n-C14:0) + ATP => ADP + H+ + 1,2-ditetradecanoyl-sn-glycerol 3-phosphate  (cytosol)
   Genes: WP_010561974.1

22. Acylphosphatase (C14:0)
   H2O + Tetradecanoyl-phosphate (n-C14:0) => 2 H+ + Phosphate + Tetradecanoate (n-C14:0)  (cytosol)
   Genes: WP_010560305.1

23. Acyl-(acyl carrier protein):phosphate acyltransferase (C14:1)
   H+ + Phosphate + Cis-tetradec-7-enoyl-[acyl-carrier protein] (n-C14:1) => Acyl carrier protein + Tetradecanoyl-phosphate (n-C14:1)  (cytosol)
   Genes: WP_010559957.1 and WP_051320891.1

24. Acyl-phosphate:glycerol-3-phosphate acyltransferase (C14:1)
   Glycerol 3-phosphate + Tetradecanoyl-phosphate (n-C14:1) => 1-tetradec-7-enoyl-sn-glycerol 3-phosphate + H+ + Phosphate  (cytosol)
   Genes: WP_010561023.1

25. 1-tetradec-7-enoyl-sn-glycerol 3-phosphate O-acyltransferase (n-C14:1), EC 2.3.1.51
   1-tetradec-7-enoyl-sn-glycerol 3-phosphate + Cis-tetradec-7-enoyl-[acyl-carrier protein] (n-C14:1) => Acyl carrier protein + 1,2-ditetradec-7-enoyl-sn-glycerol 3-phosphate  (cytosol)
   Genes: WP_010559423.1 or WP_010561699.1

26. CDP-diacylglycerol synthetase (n-C14:1), EC 2.7.7.41
   CTP + H+ + 1,2-ditetradec-7-enoyl-sn-glycerol 3-phosphate => CDP-1,2-ditetradec-7-enoylglycerol + Diphosphate  (cytosol)
   Genes: WP_010559697.1

27. Phosphatidylglycerol synthase (n-C14:1)
   CDP-1,2-ditetradec-7-enoylglycerol + Glycerol 3-phosphate => CMP + H+ + Phosphatidylglycerophosphate (ditetradec-7-enoyl, n-C14:1)  (cytosol)
   Genes: WP_010559930.1

28. Phosphatidylserine syntase (n-C14:1)
   CDP-1,2-ditetradec-7-enoylglycerol + L-Serine => CMP + H+ + Phosphatidylserine (ditetradec-7-enoyl, n-C14:1)  (cytosol)
   Genes: WP_040641594.1

29. Phosphatidylserine decarboxylase (n-C14:1)
   H+ + Phosphatidylserine (ditetradec-7-enoyl, n-C14:1) => CO2 + Phosphatidylethanolamine (ditetradec-7-enoyl, n-C14:1)  (cytosol)
   Genes: WP_010561089.1

30. Phosphatidate phosphatase (n-C14:1)
   H2O + 1,2-ditetradec-7-enoyl-sn-glycerol 3-phosphate => 1,2-Diacyl-sn-glycerol (ditetradec-7-enoyl, n-C14:1) + Phosphate  (cytosol)

31. Diacylglycerol kinase (n-C14:1)
   1,2-Diacyl-sn-glycerol (ditetradec-7-enoyl, n-C14:1) + ATP => ADP + H+ + 1,2-ditetradec-7-enoyl-sn-glycerol 3-phosphate  (cytosol)
   Genes: WP_010561974.1

32. Acylphosphatase (C14:1)
   H2O + Tetradecanoyl-phosphate (n-C14:1) => 2 H+ + Phosphate + Tetradecenoate (n-C14:1)  (cytosol)
   Genes: WP_010560305.1

33. 2-acyl-glycerophospho-glycerol acyltransferase (n-C14:1)
   2-Acyl-sn-glycero-3-phosphoglycerol (n-C14:1) + ATP + Tetradecenoate (n-C14:1) => AMP + Phosphatidylglycerol (ditetradec-7-enoyl, n-C14:1) + Diphosphate  (cytosol)

34. Acyl-(acyl carrier protein):phosphate acyltransferase (C16:0)
   H+ + Palmitoyl-ACP (n-C16:0ACP) + Phosphate => Acyl carrier protein + Hexadecanoyl-phosphate (n-C16:0)  (cytosol)
   Genes: WP_010559957.1 and WP_051320891.1

35. Acyl-phosphate:glycerol-3-phosphate acyltransferase (C16:0)
   Glycerol 3-phosphate + Hexadecanoyl-phosphate (n-C16:0) => 1-hexadecanoyl-sn-glycerol 3-phosphate + H+ + Phosphate  (cytosol)
   Genes: WP_010561023.1

36. 1-hexadecanoyl-sn-glycerol 3-phosphate O-acyltransferase (n-C16:0), EC 2.3.1.51
   1-hexadecanoyl-sn-glycerol 3-phosphate + Palmitoyl-ACP (n-C16:0ACP) => Acyl carrier protein + 1,2-dihexadecanoyl-sn-glycerol 3-phosphate  (cytosol)
   Genes: WP_010559423.1 or WP_010561699.1

37. CDP-diacylglycerol synthetase (n-C16:0), EC 2.7.7.41
   CTP + H+ + 1,2-dihexadecanoyl-sn-glycerol 3-phosphate => CDP-1,2-dihexadecanoylglycerol + Diphosphate  (cytosol)
   Genes: WP_010559697.1

38. CDPPT160
   CDP-1,2-dihexadecanoylglycerol + Myo-Inositol => CMP + H+ + Phosphatidyl 1D myo inositol  (cytosol)

39. Phosphatidylglycerol synthase (n-C16:0), EC 2.7.8.5
   CDP-1,2-dihexadecanoylglycerol + Glycerol 3-phosphate => CMP + H+ + Phosphatidylglycerophosphate (dihexadecanoyl, n-C16:0)  (cytosol)
   Genes: WP_010559930.1

40. Phosphatidylglycerol phosphate phosphatase (n-C16:0), EC 3.1.3.27
   H2O + Phosphatidylglycerophosphate (dihexadecanoyl, n-C16:0) => Phosphatidylglycerol (dihexadecanoyl, n-C16:0) + Phosphate  (cytosol)
   Genes: WP_010561684.1

41. Phosphatidylserine syntase (n-C16:0), EC 2.7.8.8
   CDP-1,2-dihexadecanoylglycerol + L-Serine => CMP + H+ + Phosphatidylserine (dihexadecanoyl, n-C16:0)  (cytosol)
   Genes: WP_040641594.1

42. Phosphatidylserine decarboxylase (n-C16:0), EC 4.1.1.65
   H+ + Phosphatidylserine (dihexadecanoyl, n-C16:0) => CO2 + Phosphatidylethanolamine (dihexadecanoyl, n-C16:0)  (cytosol)
   Genes: WP_010561089.1

43. Acylphosphatase (C16:0)
   H2O + Hexadecanoyl-phosphate (n-C16:0) => 2 H+ + Hexadecanoate (n-C16:0) + Phosphate  (cytosol)
   Genes: WP_010560305.1

44. Acyl-(acyl carrier protein):phosphate acyltransferase (C16:1)
   H+ + Cis-hexadec-9-enoyl-[acyl-carrier protein] (n-C16:1) + Phosphate => Acyl carrier protein + Hexadecanoyl-phosphate (n-C16:1)  (cytosol)
   Genes: WP_010559957.1 and WP_051320891.1

45. Acyl-phosphate:glycerol-3-phosphate acyltransferase (C16:1)
   Glycerol 3-phosphate + Hexadecanoyl-phosphate (n-C16:1) => 1-hexadec-9-enoyl-sn-glycerol 3-phosphate + H+ + Phosphate  (cytosol)
   Genes: WP_010561023.1

46. 1-hexadec-7-enoyl-sn-glycerol 3-phosphate O-acyltransferase (n-C16:1), EC 2.3.1.51
   1-hexadec-9-enoyl-sn-glycerol 3-phosphate + Cis-hexadec-9-enoyl-[acyl-carrier protein] (n-C16:1) => Acyl carrier protein + 1,2-dihexadec-9-enoyl-sn-glycerol 3-phosphate  (cytosol)
   Genes: WP_010559423.1 or WP_010561699.1

47. CDP-diacylglycerol synthetase (n-C16:1), EC 2.7.7.41
   CTP + H+ + 1,2-dihexadec-9-enoyl-sn-glycerol 3-phosphate => CDP-1,2-dihexadec-9-enoylglycerol + Diphosphate  (cytosol)
   Genes: WP_010559697.1

48. Phosphatidylglycerol synthase (n-C16:1), EC 2.7.8.5
   CDP-1,2-dihexadec-9-enoylglycerol + Glycerol 3-phosphate => CMP + H+ + Phosphatidylglycerophosphate (dihexadec-9-enoyl, n-C16:1)  (cytosol)
   Genes: WP_010559930.1

49. Phosphatidylglycerol phosphate phosphatase (n-C16:1), EC 3.1.3.27
   H2O + Phosphatidylglycerophosphate (dihexadec-9-enoyl, n-C16:1) => Phosphatidylglycerol (dihexadec-9-enoyl, n-C16:1) + Phosphate  (cytosol)
   Genes: WP_010561684.1

50. Phosphatidylserine syntase (n-C16:1), EC 2.7.8.8
   CDP-1,2-dihexadec-9-enoylglycerol + L-Serine => CMP + H+ + Phosphatidylserine (dihexadec-9-enoyl, n-C16:1)  (cytosol)
   Genes: WP_040641594.1

51. Phosphatidylserine decarboxylase (n-C16:1), EC 4.1.1.65
   H+ + Phosphatidylserine (dihexadec-9-enoyl, n-C16:1) => CO2 + Phosphatidylethanolamine (dihexadec-9enoyl, n-C16:1)  (cytosol)
   Genes: WP_010561089.1

52. Phosphatidate phosphatase (n-C16:1)
   H2O + 1,2-dihexadec-9-enoyl-sn-glycerol 3-phosphate => 1,2-Diacyl-sn-glycerol (dihexadec-9-enoyl, n-C16:1) + Phosphate  (cytosol)

53. Diacylglycerol kinase (n-C16:1)
   1,2-Diacyl-sn-glycerol (dihexadec-9-enoyl, n-C16:1) + ATP => ADP + H+ + 1,2-dihexadec-9-enoyl-sn-glycerol 3-phosphate  (cytosol)
   Genes: WP_010561974.1

54. Acylphosphatase (C16:1)
   H2O + Hexadecanoyl-phosphate (n-C16:1) => 2 H+ + Hexadecenoate (n-C16:1) + Phosphate  (cytosol)
   Genes: WP_010560305.1

55. Acyl-(acyl carrier protein):phosphate acyltransferase (C18:0)
   H+ + Octadecanoyl-ACP (n-C18:0ACP) + Phosphate => Acyl carrier protein + Octadecanoyl-phosphate (n-C18:0)  (cytosol)
   Genes: WP_010559957.1 and WP_051320891.1

56. Acyl-phosphate:glycerol-3-phosphate acyltransferase (C18:0)
   Glycerol 3-phosphate + Octadecanoyl-phosphate (n-C18:0) => 1-octadecanoyl-sn-glycerol 3-phosphate + H+ + Phosphate  (cytosol)
   Genes: WP_010561023.1

57. 1-octadecanoyl-sn-glycerol 3-phosphate O-acyltransferase (n-C18:0), EC 2.3.1.51
   1-octadecanoyl-sn-glycerol 3-phosphate + Octadecanoyl-ACP (n-C18:0ACP) => Acyl carrier protein + 1,2-dioctadecanoyl-sn-glycerol 3-phosphate  (cytosol)
   Genes: WP_010559423.1 or WP_010561699.1

58. CDP-diacylglycerol synthetase (n-C18:0), EC 2.7.7.41
   CTP + H+ + 1,2-dioctadecanoyl-sn-glycerol 3-phosphate => CDP-1,2-dioctadecanoylglycerol + Diphosphate  (cytosol)
   Genes: WP_010559697.1

59. Phosphatidylglycerol synthase (n-C18:0), EC 2.7.8.5
   CDP-1,2-dioctadecanoylglycerol + Glycerol 3-phosphate => CMP + H+ + Phosphatidylglycerophosphate (dioctadecanoyl, n-C18:0)  (cytosol)
   Genes: WP_010559930.1

60. Phosphatidylglycerol phosphate phosphatase (n-C18:0), EC 3.1.3.27
   H2O + Phosphatidylglycerophosphate (dioctadecanoyl, n-C18:0) => Phosphatidylglycerol (dioctadecanoyl, n-C18:0) + Phosphate  (cytosol)
   Genes: WP_010561684.1

61. Phosphatidylserine syntase (n-C18:0), EC 2.7.8.8
   CDP-1,2-dioctadecanoylglycerol + L-Serine => CMP + H+ + Phosphatidylserine (dioctadecanoyl, n-C18:0)  (cytosol)
   Genes: WP_040641594.1

62. Phosphatidylserine decarboxylase (n-C18:0), EC 4.1.1.65
   H+ + Phosphatidylserine (dioctadecanoyl, n-C18:0) => CO2 + Phosphatidylethanolamine (dioctadecanoyl, n-C18:0)  (cytosol)
   Genes: WP_010561089.1

63. Phosphatidate phosphatase (n-C18:0)
   H2O + 1,2-dioctadecanoyl-sn-glycerol 3-phosphate => 1,2-Diacyl-sn-glycerol (dioctadecanoyl, n-C18:0) + Phosphate  (cytosol)

64. Diacylglycerol kinase (n-C18:0)
   1,2-Diacyl-sn-glycerol (dioctadecanoyl, n-C18:0) + ATP => ADP + H+ + 1,2-dioctadecanoyl-sn-glycerol 3-phosphate  (cytosol)
   Genes: WP_010561974.1

65. Acylphosphatase (C18:0)
   H2O + Octadecanoyl-phosphate (n-C18:0) => 2 H+ + Octadecanoate (n-C18:0) + Phosphate  (cytosol)
   Genes: WP_010560305.1

66. Acyl-(acyl carrier protein):phosphate acyltransferase (C18:1)
   H+ + Cis-octadec-11-enoyl-[acyl-carrier protein] (n-C18:1) + Phosphate => Acyl carrier protein + Octadecanoyl-phosphate (n-C18:1)  (cytosol)
   Genes: WP_010559957.1 and WP_051320891.1

67. Acyl-phosphate:glycerol-3-phosphate acyltransferase (C18:1)
   Glycerol 3-phosphate + Octadecanoyl-phosphate (n-C18:1) => 1-octadec-11-enoyl-sn-glycerol 3-phosphate + H+ + Phosphate  (cytosol)
   Genes: WP_010561023.1

68. 1-octadec-7-enoyl-sn-glycerol 3-phosphate O-acyltransferase (n-C18:1), EC 2.3.1.51
   1-octadec-11-enoyl-sn-glycerol 3-phosphate + Cis-octadec-11-enoyl-[acyl-carrier protein] (n-C18:1) => Acyl carrier protein + 1,2-dioctadec-11-enoyl-sn-glycerol 3-phosphate  (cytosol)
   Genes: WP_010559423.1 or WP_010561699.1

69. CDP-diacylglycerol synthetase (n-C18:1), EC 2.7.7.41
   CTP + H+ + 1,2-dioctadec-11-enoyl-sn-glycerol 3-phosphate => CDP-1,2-dioctadec-11-enoylglycerol + Diphosphate  (cytosol)
   Genes: WP_010559697.1

70. Phosphatidylglycerol synthase (n-C18:1), EC 2.7.8.5
   CDP-1,2-dioctadec-11-enoylglycerol + Glycerol 3-phosphate => CMP + H+ + Phosphatidylglycerophosphate (dioctadec-11-enoyl, n-C18:1)  (cytosol)
   Genes: WP_010559930.1

71. Phosphatidylglycerol phosphate phosphatase (n-C18:1), EC 3.1.3.27
   H2O + Phosphatidylglycerophosphate (dioctadec-11-enoyl, n-C18:1) => Phosphatidylglycerol (dioctadec-11-enoyl, n-C18:1) + Phosphate  (cytosol)
   Genes: WP_010561684.1

72. Phosphatidylserine syntase (n-C18:1), EC 2.7.8.8
   CDP-1,2-dioctadec-11-enoylglycerol + L-Serine => CMP + H+ + Phosphatidylserine (dioctadec-11-enoyl, n-C18:1)  (cytosol)
   Genes: WP_040641594.1

73. Phosphatidylserine decarboxylase (n-C18:1), EC 4.1.1.65
   H+ + Phosphatidylserine (dioctadec-11-enoyl, n-C18:1) => CO2 + Phosphatidylethanolamine (dioctadec-11-enoyl, n-C18:1)  (cytosol)
   Genes: WP_010561089.1

74. Phosphatidate phosphatase (n-C18:1)
   H2O + 1,2-dioctadec-11-enoyl-sn-glycerol 3-phosphate => 1,2-Diacyl-sn-glycerol (dioctadec-11-enoyl, n-C18:1) + Phosphate  (cytosol)

75. Diacylglycerol kinase (n-C18:1)
   1,2-Diacyl-sn-glycerol (dioctadec-11-enoyl, n-C18:1) + ATP => ADP + H+ + 1,2-dioctadec-11-enoyl-sn-glycerol 3-phosphate  (cytosol)
   Genes: WP_010561974.1

76. Acylphosphatase (C18:1)
   H2O + Octadecanoyl-phosphate (n-C18:1) => 2 H+ + Octadecenoate (n-C18:1) + Phosphate  (cytosol)
   Genes: WP_010560305.1

77. 2-acyl-glycerophospho-ethanolamine acyltransferase (n-C18:1)
   2-Acyl-sn-glycero-3-phosphoethanolamine (n-C18:1) + ATP + Octadecenoate (n-C18:1) => AMP + Phosphatidylethanolamine (dioctadec-11-enoyl, n-C18:1) + Diphosphate  (cytosol)

78. Diacylglycerol kinase (n-C16:0), EC 2.7.1.107
   1,2-Diacyl-sn-glycerol (dihexadecanoyl, n-C16:0) + ATP => ADP + H+ + 1,2-dihexadecanoyl-sn-glycerol 3-phosphate  (cytosol)
   Genes: WP_010561974.1

79. Glycerol-3-phosphate dehydrogenase (NADP), EC 1.1.1.94
   Dihydroxyacetone phosphate + H+ + NADPH => Glycerol 3-phosphate + NADP+  (cytosol)
   Genes: WP_010561758.1

80. Glycerol-3-phosphate acyltransferase (C12:0), EC 2.3.1.15
   Dodecanoyl-ACP (n-C12:0ACP) + Glycerol 3-phosphate => 1-dodecanoyl-sn-glycerol 3-phosphate + Acyl carrier protein  (cytosol)
   Genes: WP_010561492.1 or (WP_010559957.1 and WP_010561492.1)

81. Glycerol-3-phosphate acyltransferase (C14:0), EC 2.3.1.15
   Glycerol 3-phosphate + Myristoyl-ACP (n-C14:0ACP) => 1-tetradecanoyl-sn-glycerol 3-phosphate + Acyl carrier protein  (cytosol)
   Genes: WP_010561492.1 or (WP_010559957.1 and WP_010561492.1)

82. Glycerol-3-phosphate acyltransferase (C14:1), EC 2.3.1.15
   Glycerol 3-phosphate + Cis-tetradec-7-enoyl-[acyl-carrier protein] (n-C14:1) => 1-tetradec-7-enoyl-sn-glycerol 3-phosphate + Acyl carrier protein  (cytosol)
   Genes: WP_010561492.1 or (WP_010559957.1 and WP_010561492.1)

83. Glycerol-3-phosphate acyltransferase (C16:0), EC 2.3.1.15
   Glycerol 3-phosphate + Palmitoyl-ACP (n-C16:0ACP) => 1-hexadecanoyl-sn-glycerol 3-phosphate + Acyl carrier protein  (cytosol)
   Genes: WP_010561492.1 or (WP_010559957.1 and WP_010561492.1)

84. Glycerol-3-phosphate acyltransferase (C16:1), EC 2.3.1.15
   Glycerol 3-phosphate + Cis-hexadec-9-enoyl-[acyl-carrier protein] (n-C16:1) => 1-hexadec-9-enoyl-sn-glycerol 3-phosphate + Acyl carrier protein  (cytosol)
   Genes: WP_010561492.1 or (WP_010559957.1 and WP_010561492.1)

85. Glycerol-3-phosphate acyltransferase (C18:0), EC 2.3.1.15
   Glycerol 3-phosphate + Octadecanoyl-ACP (n-C18:0ACP) => 1-octadecanoyl-sn-glycerol 3-phosphate + Acyl carrier protein  (cytosol)
   Genes: WP_010561492.1 or (WP_010559957.1 and WP_010561492.1)

86. Glycerol-3-phosphate acyltransferase (C18:1), EC 2.3.1.15
   Glycerol 3-phosphate + Cis-octadec-11-enoyl-[acyl-carrier protein] (n-C18:1) => 1-octadec-11-enoyl-sn-glycerol 3-phosphate + Acyl carrier protein  (cytosol)
   Genes: WP_010561492.1 or (WP_010559957.1 and WP_010561492.1)

87. Glycerophosphodiester phosphodiesterase (Glycerophosphocholine), EC 3.1.4.46
   Sn-Glycero-3-phosphocholine + H2O => Choline + Glycerol 3-phosphate + H+  (cytosol)
   Genes: WP_010558336.1 or WP_010562102.1

88. Glycerophosphodiester phosphodiesterase (Glycerophosphoserine), EC 3.1.4.46
   Glycerophosphoserine + H2O => Glycerol 3-phosphate + H+ + L-Serine  (cytosol)
   Genes: WP_010558336.1 or WP_010562102.1

89. Glycerophosphodiester phosphodiesterase (Glycerophosphoinositol), EC 3.1.4.44
   Sn-Glycero-3-phospho-1-inositol + H2O => Glycerol 3-phosphate + H+ + Myo-Inositol  (periplasm)

90. Lysophospholipase L2 (2-acylglycerophosphotidate, n-C12:0), EC 3.1.1.5
   2-dodecanoyl-sn-glycerol 3-phosphate + H2O => Dodecanoate (n-C12:0) + Glycerol 3-phosphate + 2 H+  (cytosol)
   Genes: WP_010561755.1

91. Lysophospholipase L2 (2-acylglycerophosphotidate, n-C14:0), EC 3.1.1.5
   2-tetradecanoyl-sn-glycerol 3-phosphate + H2O => Glycerol 3-phosphate + 2 H+ + Tetradecanoate (n-C14:0)  (cytosol)
   Genes: WP_010561755.1

92. Lysophospholipase L2 (2-acylglycerophosphotidate, n-C14:1), EC 3.1.1.5
   2-tetradec-7-enoyl-sn-glycerol 3-phosphate + H2O => Glycerol 3-phosphate + 2 H+ + Tetradecenoate (n-C14:1)  (cytosol)
   Genes: WP_010561755.1

93. Lysophospholipase L2 (2-acylglycerophosphotidate, n-C16:0), EC 3.1.1.5
   2-hexadecanoyl-sn-glycerol 3-phosphate + H2O => Glycerol 3-phosphate + 2 H+ + Hexadecanoate (n-C16:0)  (cytosol)
   Genes: WP_010561755.1

94. Lysophospholipase L2 (2-acylglycerophosphotidate, n-C16:1)
   2-hexadec-9-enoyl-sn-glycerol 3-phosphate + H2O => Glycerol 3-phosphate + 2 H+ + Hexadecenoate (n-C16:1)  (cytosol)
   Genes: WP_010561755.1

95. Lysophospholipase L2 (2-acylglycerophosphotidate, n-C18:0), EC 3.1.1.5
   2-octadecanoyl-sn-glycerol 3-phosphate + H2O => Glycerol 3-phosphate + 2 H+ + Octadecanoate (n-C18:0)  (cytosol)
   Genes: WP_010561755.1

96. Lysophospholipase L2 (2-acylglycerophosphotidate, n-C18:1)
   2-octadec-11-enoyl-sn-glycerol 3-phosphate + H2O => Glycerol 3-phosphate + 2 H+ + Octadecenoate (n-C18:1)  (cytosol)
   Genes: WP_010561755.1

97. Lysophospholipase L2 (2-acylglycerophosphoethanolamine, n-C12:0)
   2-Acyl-sn-glycero-3-phosphoethanolamine (n-C12:0) + H2O => Dodecanoate (n-C12:0) + Sn-Glycero-3-phosphoethanolamine + H+  (cytosol)
   Genes: WP_010561755.1

98. Glycerophosphodiester phosphodiesterase (Glycerophosphoethanolamine), EC 3.1.4.46
   Sn-Glycero-3-phosphoethanolamine + H2O => Ethanolamine + Glycerol 3-phosphate + H+  (cytosol)
   Genes: WP_010558336.1 or WP_010558553.1 or WP_010562102.1

99. Lysophospholipase L2 (2-acylglycerophosphoethanolamine, n-C14:0)
   2-Acyl-sn-glycero-3-phosphoethanolamine (n-C14:0) + H2O => Sn-Glycero-3-phosphoethanolamine + H+ + Tetradecanoate (n-C14:0)  (cytosol)
   Genes: WP_010561755.1

100. Lysophospholipase L2 (2-acylglycerophosphoethanolamine, n-C14:1)
   2-Acyl-sn-glycero-3-phosphoethanolamine (n-C14:1) + H2O => Sn-Glycero-3-phosphoethanolamine + H+ + Tetradecenoate (n-C14:1)  (cytosol)
   Genes: WP_010561755.1

101. Lysophospholipase L2 (2-acylglycerophosphoethanolamine, n-C16:0), EC 3.1.1.5
   2-Acyl-sn-glycero-3-phosphoethanolamine (n-C16:0) + H2O => Sn-Glycero-3-phosphoethanolamine + H+ + Hexadecanoate (n-C16:0)  (cytosol)
   Genes: WP_010561755.1

102. Lysophospholipase L2 (2-acylglycerophosphoethanolamine, n-C16:1)
   2-Acyl-sn-glycero-3-phosphoethanolamine (n-C16:1) + H2O => Sn-Glycero-3-phosphoethanolamine + H+ + Hexadecenoate (n-C16:1)  (cytosol)
   Genes: WP_010561755.1